Enterobactin biosynthesis in Pseudaminobacter soli (ex Li et al. 2025)

Class: Siderophore biosynthesis. Proteins placed by automatic annotation (unreviewed entries).

Member. Genes: C7I85_27515 (A0A2P7RVR9)
  apo-[peptidyl-carrier protein] + CoA = holo-[peptidyl-carrier protein] + adenosine 3',5'-bisphosphate + H(+) [RHEA:46228]
  apo-[aryl-carrier protein] + CoA = holo-[aryl-carrier protein] + adenosine 3',5'-bisphosphate + H(+) [RHEA:48404]
